L-tryptophan biosynthesis in Paragemmobacter aquarius
Subsystem of Gemmobacter-aquarius (paromita98/RECONSTRUCTION-OF-GENOME-SCALE-METABOLIC-MODEL), a genome-scale metabolic model of Paragemmobacter aquarius. It holds 7 reactions and 6 genes.

1. chorismate pyruvate-lyase (amino-accepting; anthranilate-forming) (rxn00726_c0), EC 4.1.3.27
   NH3 + Chorismate → H2O + H+ + Pyruvate + Anthranilate  (cytosol)
   Genes: NZ_CP028918_1_1537435_1536854 and NZ_CP028918_1_1540438_1539020

2. N-(5-Phospho-D-ribosyl)anthranilate:pyrophosphate phosphoribosyl-transferase (rxn00791_c0), EC 2.4.2.18
   PRPP + Anthranilate → PPi + H+ + N-5-phosphoribosyl-anthranilate  (cytosol)
   Genes: NZ_CP028918_1_1536833_1536048

3. N-(5-Phospho-beta-D-ribosyl)anthranilate ketol-isomerase (rxn02508_c0), EC 5.3.1.24
   N-5-phosphoribosyl-anthranilate ⇌ 1-(2-carboxyphenylamino)-1-deoxyribulose 5-phosphate  (cytosol)

4. 1-(2-Carboxyphenylamino)-1-deoxy-D-ribulose-5-phosphate carboxy-lyase(cyclizing) (rxn02507_c0), EC 4.1.1.48
   H+ + 1-(2-carboxyphenylamino)-1-deoxyribulose 5-phosphate → H2O + CO2 + Indoleglycerol phosphate  (cytosol)
   Genes: NZ_CP028918_1_1535792_1535010

5. (1S,2R)-1-C-(indol-3-yl)glycerol 3-phosphate D-glyceraldehyde-3-phosphate-lyase (rxn01682_c0), EC 4.2.1.20
   Indoleglycerol phosphate ⇌ indol + Glyceraldehyde3-phosphate  (cytosol)
   Genes: NZ_CP028918_1_3203056_3203805 and NZ_CP028918_1_647170_648399

6. L-serine hydro-lyase (adding indole; L-tryptophan-forming) (rxn00474_c0), EC 4.2.1.20
   L-Serine + indol → H2O + L-Tryptophan  (cytosol)
   Genes: NZ_CP028918_1_3203056_3203805 and NZ_CP028918_1_647170_648399

7. Chorismate pyruvate-lyase (amino-accepting) (rxn00727_c0), EC 4.1.3.27
   L-Glutamine + Chorismate → H+ + Pyruvate + L-Glutamate + Anthranilate  (cytosol)
   Genes: NZ_CP028918_1_1537435_1536854 and NZ_CP028918_1_1540438_1539020

Genes: NZ_CP028918_1_3203056_3203805, NZ_CP028918_1_647170_648399, NZ_CP028918_1_1537435_1536854, NZ_CP028918_1_1540438_1539020, NZ_CP028918_1_1536833_1536048, NZ_CP028918_1_1535792_1535010